Taurine and hypotaurine metabolism in unclassified RF39 Mollicutes (metagenomic species pangenome msp_1328)
Subsystem of Gut microbiome atlas model msp_1328, a genome-scale metabolic model of unclassified RF39 Mollicutes (metagenomic species pangenome msp_1328). It holds 5 reactions.
The model file names no subsystems; reactions are grouped by the subsystem or pathway that their identifiers have in BiGG, VMH, KEGG or MetaCyc, so a group may be only a fragment of its pathway.

reaction | equation | compartment | EC | gene rule | PMID
rxn00173: Acetyl-CoA:orthophosphate acetyltransferase | Phosphate + Acetyl-CoA + H+ ⇌ CoA + Acetylphosphate | cytosol | 2.3.1.8 | - | -
rxn00225: ATP:acetate phosphotransferase | ADP + Acetylphosphate → ATP + Acetate + H+ | cytosol | 2.7.2.1, 2.7.2.15 | - | -
rxn01758 | H2O + NAD + 3-Sulfinoalanine → NADH + H+ + L-Cysteate | cytosol | - | - | -
rxn01231: 3-Sulfoalanine carboxy-lyase | H+ + L-Cysteate → CO2 + Taurine | cytosol | 4.1.1.15, 4.1.1.29 | - | -
rxn01784: 3-Sulfino-L-alanine carboxy-lyase | H+ + 3-Sulfinoalanine → CO2 + Hypotaurine | cytosol | 4.1.1.15, 4.1.1.29 | - | -